A KEGG organism pathway
Organism: Streptomyces glycanivorans (Prokaryotes > Bacteria > Actinomycetota > Streptomyces)
The steps and any description are KEGG's general ones. This genome's genes are matched to them by orthology.
Only part of this genome's gene assignments is listed here.

[Reactions]
  3,4-Dihydroxybenzoate => 3-Carboxy-cis,cis-muconate. 3,4-Dihydroxybenzoate + Oxygen <=> 3-Carboxy-cis,cis-muconate (R01631, EC 1.13.11.3). Catalysed by protocatechuate 3,4-dioxygenase, alpha subunit: pcaG (P8A20_03925); protocatechuate 3,4-dioxygenase, beta subunit: pcaH (P8A20_03920).
  3-Carboxy-cis,cis-muconate => 2-Carboxy-2,5-dihydro-5-oxofuran-2-acetate. 2-Carboxy-2,5-dihydro-5-oxofuran-2-acetate <=> 3-Carboxy-cis,cis-muconate (R03307, EC 5.5.1.2). Catalysed by 3-carboxy-cis,cis-muconate cycloisomerase: pcaB (P8A20_03930).
  Parapyruvate => Pyruvate. Parapyruvate <=> 2 Pyruvate (R00008, EC 4.1.3.17). Catalysed by 4-hydroxy-4-methyl-2-oxoglutarate aldolase: ligK (P8A20_36585).
  Crotonoyl-CoA => (S)-3-Hydroxybutanoyl-CoA. (S)-3-Hydroxybutanoyl-CoA <=> Crotonoyl-CoA + H2O (R03026, EC 4.2.1.17). Catalysed by enoyl-CoA hydratase: P8A20_10875.
  Acetoacetyl-CoA => Acetyl-CoA. 2 Acetyl-CoA <=> CoA + Acetoacetyl-CoA (R00238, EC 2.3.1.9). Catalysed by acetyl-CoA C-acetyltransferase: P8A20_11235, P8A20_20565.
  2-Pyrone-4,6-dicarboxylate => (1E)-4-Oxobut-1-ene-1,2,4-tricarboxylate. 2-Pyrone-4,6-dicarboxylate + H2O <=> (1E)-4-Oxobut-1-ene-1,2,4-tricarboxylate (R04277, EC 3.1.1.57). Catalysed by 2-pyrone-4,6-dicarboxylate lactonase: P8A20_36590.
  4-Carboxy-4-hydroxy-2-oxoadipate <=> Oxaloacetate + Pyruvate (R00350, EC 4.1.3.17). Catalysed by 4-hydroxy-4-methyl-2-oxoglutarate aldolase: ligK.

Name of this pathway: Benzoate degradation - Streptomyces glycanivorans
KEGG pathway sgly00362
Class: Metabolism > Xenobiotics biodegradation and metabolism
